Spermidine biosynthesis in Candidatus Nitrosocosmicus franklandianus

Class: Amine and polyamine biosynthesis. Proteins placed by automatic annotation (unreviewed entries).

Sub-pathway: spermidine from putrescine
Step 1 of 1: spermidine synthase (EC 2.5.1.16). Genes: speE (NFRAN_1985, A0A484IDX9)
  S-adenosyl 3-(methylsulfanyl)propylamine + putrescine = S-methyl-5'-thioadenosine + spermidine + H(+) [RHEA:12721]
